Organism: Neotabrizicola shimadae. Proteins placed by automatic annotation (unreviewed entries).

Sub-pathway: isopentenyl diphosphate from 1-deoxy-D-xylulose 5-phosphate
Step 1 of 6: 1-deoxy-D-xylulose-5-phosphate reductoisomerase (EC 1.1.1.267). Genes: dxr (JO391_08395, A0A8G1EEM7)
  2-C-methyl-D-erythritol 4-phosphate + NADP(+) = 1-deoxy-D-xylulose 5-phosphate + NADPH + H(+) [RHEA:13717]
Step 3 of 6: 4-(cytidine 5'-diphospho)-2-C-methyl-D-erythritol kinase (EC 2.7.1.148). Genes: ispE (JO391_14720, A0A8G0ZRA6)
  4-CDP-2-C-methyl-D-erythritol + ATP = 4-CDP-2-C-methyl-D-erythritol 2-phosphate + ADP + H(+) [RHEA:18437]
Step 4 of 6: 2-C-methyl-D-erythritol 2,4-cyclodiphosphate synthase (EC 4.6.1.12); 2-C-methyl-D-erythritol 4-phosphate cytidylyltransferase (EC 2.7.7.60). Genes: ispDF (JO391_07090, A0A8G1ED85)
  4-CDP-2-C-methyl-D-erythritol 2-phosphate = 2-C-methyl-D-erythritol 2,4-cyclic diphosphate + CMP [RHEA:23864]
  2-C-methyl-D-erythritol 4-phosphate + CTP + H(+) = 4-CDP-2-C-methyl-D-erythritol + diphosphate [RHEA:13429]
Step 5 of 6: (E)-4-hydroxy-3-methylbut-2-enyl-diphosphate synthase (flavodoxin) (EC 1.17.7.3). Genes: ispG (JO391_07895, A0A8G0ZYT8)
  (2E)-4-hydroxy-3-methylbut-2-enyl diphosphate + oxidized [flavodoxin] + H2O + 2 H(+) = 2-C-methyl-D-erythritol 2,4-cyclic diphosphate + reduced [flavodoxin] [RHEA:43604]
Step 6 of 6: 4-hydroxy-3-methylbut-2-enyl diphosphate reductase (EC 1.17.7.4). Genes: ispH (JO391_18730, A0A8G0ZQP8)
  isopentenyl diphosphate + 2 oxidized [2Fe-2S]-[ferredoxin] + H2O = (2E)-4-hydroxy-3-methylbut-2-enyl diphosphate + 2 reduced [2Fe-2S]-[ferredoxin] + 2 H(+) [RHEA:24488]
  dimethylallyl diphosphate + 2 oxidized [2Fe-2S]-[ferredoxin] + H2O = (2E)-4-hydroxy-3-methylbut-2-enyl diphosphate + 2 reduced [2Fe-2S]-[ferredoxin] + 2 H(+) [RHEA:24825]

Pathway: isopentenyl diphosphate biosynthesis via DXP pathway (isoprenoid biosynthesis) in Neotabrizicola shimadae.
